1-deoxy-D-xylulose 5-phosphate biosynthesis in Martinezella leucaenae

Class: Metabolic intermediate biosynthesis. Proteins placed by automatic annotation (unreviewed entries).

Sub-pathway: 1-deoxy-D-xylulose 5-phosphate from D-glyceraldehyde 3-phosphate and pyruvate
Step 1 of 1: 1-deoxy-D-xylulose-5-phosphate synthase (EC 2.2.1.7). Genes: dxs (GGE60_002609, A0A7W6ZTJ5)
  D-glyceraldehyde 3-phosphate + pyruvate + H(+) = 1-deoxy-D-xylulose 5-phosphate + CO2 [RHEA:12605]
